L-proline degradation into L-glutamate in Ilyomonas limi

Class: Amino-acid degradation. Proteins placed by automatic annotation (unreviewed entries).

Sub-pathway: L-glutamate from L-proline
Step 2 of 2: L-glutamate gamma-semialdehyde dehydrogenase (EC 1.2.1.88). Genes: pruA (FC093_17700, A0A4U3KZ47)
  L-glutamate 5-semialdehyde + NAD(+) + H2O = L-glutamate + NADH + 2 H(+) [RHEA:30235]
